Cell wall organisation > lignin > monolignol biosynthesis > Cyt-P450 hydroxylase scaffold protein (MSBP)
Citrus clementina, MapMan bin assignment (PLAZA 5.0)

Identifier: 21.6.1.9
Parent bin: Cell wall organisation > lignin > monolignol biosynthesis

Genes assigned to this bin (4):
LOC18033464 LOC18038863 LOC18054244 LOC18056018
